EMBL GEMs Suttonella ornithocola CCUG 49457, a genome-scale metabolic model of Suttonella ornithocola CCUG 49457: subsystems with one or two reactions
The model file names no subsystems; reactions are grouped by the subsystem or pathway that their identifiers have in BiGG, VMH, KEGG or MetaCyc, so a group may be only a fragment of its pathway.

1. 3-oxoadipyl-CoA thiolase, EC 2.3.1.174
   CoA + 3-Oxoadipyl-CoA -> Acetyl-CoA + Succinyl-CoA  (cytosol)
   Genes: WP_072575784.1
Subsystem: Benzoate degradation

1. 5 carboxymethyl 2 hydroxymuconate delta isomerase, EC 5.3.3.10
   5-Carboxymethyl-2-hydroxymuconate -> 5-Carboxy-2-oxohept-3-enedioate  (cytosol)
2. 2-hydroxyhepta-2,4-diene-1,7-dioate isomerase
   2-Hydroxyhepta-2-4-dienedioate <-> 2-Oxohept-3-ene-1,7-dioate  (cytosol)
   Genes: WP_072576356.1
Subsystem: Tyrosine metabolism

1. Acyl-CoA dehydrogenase (hexanoyl-CoA), EC 1.3.1.44
   H+ + Trans-Hex-2-enoyl-CoA + NADH -> Hexanoyl-CoA (n-C6:0CoA) + NAD+  (cytosol)
   Genes: WP_072577386.1
Subsystem: Fatty Acid Degradation

1. Adenylate kinase (Inorganic triphosphate), EC 2.7.4.3
   AMP + Inorganic triphosphate <-> ADP + Diphosphate  (cytosol)
   Genes: WP_072577242.1
2. 5-Methylcytosine aminohydrolase, EC 3.5.4.1
   H+ + H2O + 5-Methylcytosine <-> Ammonium + Thymine  (cytosol)
   Genes: WP_072575545.1
Subsystem: Nucleotide Metabolism

1. Adenylate kinase (d form)
   DAMP + DATP <-> 2 DADP  (cytosol)
   Genes: WP_072577242.1
Subsystem: Nucleotides

1. Phosphoribosylaminoimidazole carboxylase, EC 4.1.1.21
   5-amino-1-(5-phospho-D-ribosyl)imidazole + CO2 <-> 5-amino-1-(5-phospho-D-ribosyl)imidazole-4-carboxylate + H+  (cytosol)
   Genes: WP_072576731.1 or (WP_072576730.1 and WP_072576731.1)
Subsystem: IMP Biosynthesis

1. Pyruvate dehydrogenase (dihydrolipoamide dehydrogenase) reversible, EC 1.8.1.4
   NAD+ + Dihydrolipoamide -> H+ + NADH + Lipoamide  (cytosol)
   Genes: WP_072575660.1 or WP_072577468.1
2. Oxoglutarate dehydrogenase (lipoamide), EC 1.2.4.2
   2-Oxoglutarate + H+ + Lipoamide <-> CO2 + S Succinyldihydrolipoamide  (cytosol)
   Genes: WP_072576873.1
Subsystem: TCA cycle

1. D-alanine transaminase, EC 2.6.1.21
   2-Oxoglutarate + D-Alanine <-> D-Glutamate + Pyruvate  (cytosol)
   Genes: WP_072576488.1
Subsystem: Stickland Reaction

1. Alcohol dehydrogenase  glycerol  NADP, EC 1.1.1.72
   D-Glyceraldehyde + H+ + NADPH -> Glycerol + NADP+  (cytosol)
   Genes: WP_072575886.1 or WP_072576510.1
Subsystem: Glycerolipid metabolism

1. Allantoin transport in via proton symport
   Allantoin [extracellular space] + H+ [extracellular space] <-> Allantoin [cytosol] + H+ [cytosol]
   Genes: WP_072576621.1
Subsystem: Purine metabolism

1. Beta-glucoside kinase
   ATP + H2O + Cellobiose -> ADP + D-Glucose 6-phosphate + D-Glucose + H+  (cytosol)
   Genes: WP_072576084.1
Subsystem: Starch and sucrose metabolism

1. Benzoylsuccinyl-CoA thiolase
   CoA + 4 H+ + O-Succinylbenzoyl-CoA <-> Succinyl-CoA + Benzoyl-CoA  (cytosol)
2. Succinyl:benzoate CoA transferase
   4 H+ + Succinyl-CoA + Benzoate <-> Succinate + Benzoyl-CoA  (cytosol)
Subsystem: Aromatic Compound degradation

1. Dihydroneopterin aldolase
   Dihydroneopterin -> Glycolaldehyde + 2 Amino 4 hydroxy 6 hydroxymethyl 7 8 dihydropteridine  (cytosol)
2. Dihydropteroate synthase
   4-Aminobenzoate + 2 Amino 4 hydroxy 6 hydroxymethyl 7 8 dihydropteridine -> Dihydropteroate + H2O  (cytosol)
   Genes: WP_072576229.1
Subsystem: Folate biosynthesis

1. GTP cyclohydrolase II
   GTP + 3 H2O -> Formate + 2 H+ + Diphosphate + 2 5 Diamino 6 hydroxy 4 5 phosphoribosylamino pyrimidine  (cytosol)
   Genes: WP_072576748.1
2. Diaminohydroxyphosphoribosylaminopyrimidine deaminase
   H+ + H2O + 2 5 Diamino 6 hydroxy 4 5 phosphoribosylamino pyrimidine -> 5-Amino-6-(5'-phosphoribosylamino)uracil + Ammonium  (cytosol)
   Genes: WP_072576750.1
Subsystem: Riboflavin metabolism

1. Decaprenyl synthase, EC 2.5.1.91
   Farnesyl diphosphate + 7 Isopentenyl diphosphate -> 7 Diphosphate + All trans Decaprenyl diphosphate  (cytosol)
   Genes: WP_072576204.1
2. Undecaprenyl-diphosphate synthase
   Isopentenyl diphosphate + All trans Decaprenyl diphosphate -> Diphosphate + Undecaprenyl diphosphate  (cytosol)
   Genes: WP_072576204.1
Subsystem: Polyprenyl Metabolism

1. Fatty acid biosynthesis (n-C20:0)
   3 H+ + Malonyl-[acyl-carrier protein] + 2 NADPH + Octadecanoyl-ACP (n-C18:0ACP) -> Acyl carrier protein + CO2 + H2O + 2 NADP+ + Eicosanoyl-ACP (n-C20:0)  (cytosol)
Subsystem: Fatty acid synthesis

1. FmnRD dependent monooxygenase  methanesulfonate
   Methanesulfonate + O2 + Flavin mononucleotide reduced -> Formaldehyde + FMN + H+ + H2O + Sulfite  (cytosol)
2. Sulfite reductase  NADPH2, EC 1.8.1.2
   4 H+ + 3 NADPH + Sulfite -> 3 H2O + Hydrogen sulfide + 3 NADP+  (cytosol)
   Genes: WP_072575779.1
Subsystem: Phosphate and sulfur

1. FMN reductase  NADPH dependent
   FMN + H+ + NADPH -> NADP+ + Flavin mononucleotide reduced  (cytosol)
   Genes: WP_072576276.1
Subsystem: Membrane bioenergetics

1. Glycerol-3-phosphate dehydrogenase (FAD), EC 1.1.99.5
   FAD + Glycerol 3-phosphate -> Dihydroxyacetone phosphate + FADH2  (cytosol)
   Genes: WP_072577290.1
Subsystem: Central Metabolism

1. Beta-glucuronidase (tryptophanyl)
   H2O + Tryptophanyl-beta-D-glucuronide -> D-Glucuronate + H+ + L-Tryptophan  (cytosol)
2. Glucuronosyltransferase (tryptophanyl)
   L-Tryptophan + UDP-D-glucuronate <-> UDP + Tryptophanyl-beta-D-glucuronide  (cytosol)
Subsystem: Galactose metabolism

1. 4-aminobutyrate/glutamate antiport
   4-Aminobutanoate [cytosol] + L-Glutamate [extracellular space] <-> L-Glutamate [cytosol] + 4-Aminobutanoate [extracellular space]
Subsystem: Putative Transporters

1. Glyoxalate carboligase, EC 4.1.1.47
   2 Glyoxylate + H+ -> 2-Hydroxy-3-oxopropanoate + CO2  (cytosol)
2. Glycerate kinase, EC 2.7.1.31
   ATP + (R)-Glycerate -> 3-Phospho-D-glycerate + ADP + H+  (cytosol)
   Genes: WP_072576921.1
Subsystem: Glyoxylate Metabolism

1. Glycolate oxidase, EC 1.1.3.15
   Glycolate + O2 -> Glyoxylate + Hydrogen peroxide  (cytosol)
   Genes: WP_072577467.1
2. Glyoxylate dehydrogenase, EC 1.2.3.5
   Glyoxylate + H2O + O2 -> H+ + Hydrogen peroxide + Oxalate  (cytosol)
   Genes: WP_072575866.1
Subsystem: Glyoxylate and dicarboxylate metabolism

1. Gluconokinase, EC 2.7.1.12
   ATP + D Gluconate -> 6-Phospho-D-gluconate + ADP + H+  (cytosol)
Subsystem: Carbohydrates and related molecules

1. Glutathione peridoxase, EC 1.11.1.9
   2 Reduced glutathione + Hydrogen peroxide -> Oxidized glutathione + 2 H2O  (cytosol)
   Genes: WP_072576663.1
2. Glutathione hydralase (periplasmic), EC 3.4.19, 3.4.19.13
   Reduced glutathione + H2O -> Cys-Gly + L-Glutamate  (cytosol)
Subsystem: Glutathione metabolism

1. HCO3 equilibration reaction, EC 4.2.1.1
   CO2 + H2O <-> H+ + Bicarbonate  (cytosol)
   Genes: WP_072576832.1 (can also be spontaneous)
Subsystem: Butanoate metabolism

1. Histidinol phosphate transaminase, EC 2.6.1.9
   L-Glutamate + 3-(Imidazol-4-yl)-2-oxopropyl phosphate -> 2-Oxoglutarate + H+ + L-Histidinol phosphate  (cytosol)
   Genes: WP_072575881.1
Subsystem: Amino acids and related molecules

1. Isocitrate transport inout via proton symport
   H+ [extracellular space] + Isocitrate [extracellular space] <-> H+ [cytosol] + Isocitrate [cytosol]
Subsystem: ICIT transport

1. Potassium transport out via proton antiport
   Potassium [cytosol] + H+ [extracellular space] -> H+ [cytosol] + Potassium [extracellular space]
   Genes: WP_072575757.1 or WP_072575758.1 or WP_072575759.1 or WP_072575760.1 or WP_084601542.1
Subsystem: Channel-type facilitator

1. Myo Inositol 1 phosphate synthase, EC 5.5.1.4
   D-Glucose 6-phosphate -> 1D-myo-Inositol 1-phosphate  (cytosol)
Subsystem: Inositol phosphate metabolism

1. Metanesulfonate reductase  NADPH2, EC 1.8.2.2
   3 H2O + 3 NADP+ + Methanethiol <-> 4 H+ + Methanesulfonate + 3 NADPH  (cytosol)
2. Thiosulfate Reductase, EC 2.8.1.3
   2 Reduced glutathione + Thiosulfate <-> Oxidized glutathione + Hydrogen sulfide + Sulfite  (cytosol)
Subsystem: Sulfur metabolism

1. NAPRTase, EC 2.4.2.11
   H+ + Nicotinate + 5-Phospho-alpha-D-ribose 1-diphosphate -> Nicotinate D-ribonucleotide + Diphosphate  (cytosol)
   Genes: WP_072576007.1
Subsystem: Nicotinate and nicotinamide metabolism

1. Ammomnium proton dissociation
   H+ + Ammonia <-> Ammonium  (cytosol)
   Genes: none (spontaneous)
Subsystem: Other

1. Nucleoside-triphosphatase (ATP), EC 3.6.4.9
   ATP + H2O -> ADP + H+ + Phosphate  (cytosol)
   Genes: WP_072576430.1 or WP_072577552.1 or WP_084601642.1
2. ATP maintenance requirement, EC 3.6.1.15, 3.6.1.3, 3.6.1.5
   ATP + H2O -> ADP + H+ + Phosphate  (cytosol)
   Genes: none (spontaneous)
Subsystem: Biomass and maintenance functions

1. NTRARz
   Nitrate + Reduced thioredoxin -> H2O + Nitrite + Oxidized thioredoxin  (cytosol)
   Genes: WP_072576968.1
Subsystem: Nitrite metabolism

1. Pyruvate dehydrogenase (lipoamide), EC 1.2.4.1
   H+ + Pyruvate + Lipoamide -> CO2 + S-Acetyldihydrolipoamide  (cytosol)
   Genes: WP_072575484.1 or WP_072577468.1
2. Pyruvate dehydrogenase (dihydrolipoamide) reversible, EC 2.3.1.12
   CoA + S-Acetyldihydrolipoamide <-> Acetyl-CoA + Dihydrolipoamide  (cytosol)
   Genes: WP_072575485.1
Subsystem: Gluconeogenesis

1. Polyphosphate kinase
   ATP + Diphosphate -> ADP + Inorganic triphosphate  (cytosol)
   Genes: WP_072576628.1 or WP_072576726.1
2. Polyphosphate kinase
   ATP + Phosphate -> ADP + Diphosphate  (cytosol)
   Genes: WP_072576628.1 or WP_072576726.1
Subsystem: Respiration

1. Phosphoribosylaminoimidazole synthetase, EC 6.3.3.1
   ATP + 2-(Formamido)-N1-(5-phospho-D-ribosyl)acetamidine -> ADP + 5-amino-1-(5-phospho-D-ribosyl)imidazole + H+ + Phosphate  (cytosol)
   Genes: WP_072575897.1
Subsystem: Nucleotides and nucleic acids

1. Raffinose hydrolyzing enzyme, EC 3.2.1.26
   H2O + Raffinose -> D-Fructose + Melibiose  (cytosol)
   Genes: WP_072575722.1
Subsystem: Raffinose Metabolism

1. SER AL, EC 4.3.1.19
   L-Serine -> H+ + Pyruvate + Ammonia  (cytosol)
   Genes: WP_072576302.1
Subsystem: Glycine, serine and threonine metabolism

1. Succinyl-coA reductase (NADPH), EC 1.2.1.76
   H+ + NADPH + Succinyl-CoA <-> CoA + NADP+ + Succinic semialdehyde  (cytosol)
Subsystem: Oxidoreduction of electron transfer metabolites

1. Succinate transport via ABC system
   ATP [cytosol] + H2O [cytosol] + Succinate [extracellular space] -> ADP [cytosol] + H+ [cytosol] + Phosphate [cytosol] + Succinate [cytosol]
   Genes: WP_072576090.1
Subsystem: SUCC transport

1. Sucrose transport in via ABC transport
   ATP [cytosol] + H2O [cytosol] + Sucrose [extracellular space] -> ADP [cytosol] + H+ [cytosol] + Phosphate [cytosol] + Sucrose [cytosol]
Subsystem: SUC transport

1. Thiaminase, EC 3.5.99.2
   H2O + Thiamin -> 4-Amino-5-hydroxymethyl-2-methylpyrimidine + 4-Methyl-5-(2-hydroxyethyl)-thiazole + H+  (cytosol)
   Genes: WP_084601734.1
Subsystem: Thiamine metabolism